demethylmenaquinol-8 biosynthesis I

Organism: Lactococcus lactis 1064-C11
Source: Lactococcus_lactis_1064_C11_PGDB PathoLogic 1.0 (computationally predicted pathway/genome database)

Identifier: PWY-5852
Synonyms: demethylmenaquinone-8 biosynthesis I
Pathway class: Demethylmenaquinol-8 Biosynthesis
Linked pathways: demethylmenaquinol-8 -> menaquinol-8 biosynthesis; 1,4-dihydroxy-2-naphthoate -> 2-carboxy-1,4-naphthoquinol biosynthesis
Evidence: computational

Reactions in order:
1. all-trans-octaprenyl diphosphate + 1,4-dihydroxy-2-naphthoate + H+ => demethylmenaquinol-8 + diphosphate + CO2 (EC 2.5.1.74; DMK-RXN)
   enzyme: 1,4-dihydroxy-2-naphthoate octaprenyltransferase, encoded by menA_2 (PPHIGDPK_00432), menA_3 (PPHIGDPK_01164), menA_1 (PPHIGDPK_00318)

Genes (3): menA_2, menA_3, menA_1
